Cysteine biosynthesis in Natrinema J7-2

Genome GCF_000281695.1 (Euryarchaeota); 4 of 8 orthologous groups present.

- CysH, Phosphoadenylyl sulfate (PAPS) reductase (COG0175; EC 1.8.4.8): NJ7G_RS03905 (WP_008452224.1, 323 aa)
- CysI, Sulfite reductase beta subunit (hemoprotein) (COG0155; EC 1.8.1.2): NJ7G_RS01265 (WP_049888048.1, 561 aa)
- CysE, Serine acetyltransferase (COG1045; EC 2.3.1.30): NJ7G_RS01810 (WP_014862859.1, 171 aa)
- CysK, Cysteine synthase (COG0031; EC 2.5.1.47): NJ7G_RS14410 (WP_014865205.1, 327 aa), NJ7G_RS15125 (WP_014865322.1, 326 aa)
Not found in this genome: CysN (COG2895), MET3 (COG2046), CysC (COG0529), CysJ (COG0369)
